# Protein homeostasis > ubiquitin-proteasome system > ubiquitin-fold protein conjugation > RING E3 ubiquitin ligase activities > RING-v-class > E3 ubiquitin protein ligase *(ULS1/2)

Organism: Solanum tuberosum
Source: MapMan bin assignment (Mercator4 v7, UniTato)

Genes assigned to this bin (5):
Soltu.DM.06G006080, Soltu.DM.11G022730, Soltu.DM.09G005980, Soltu.DM.01G022800, Soltu.DM.07G014540

Identifier: 19.2.2.8.4.2
Parent bin: Protein homeostasis > ubiquitin-proteasome system > ubiquitin-fold protein conjugation > RING E3 ubiquitin ligase activities > RING-v-class
